DNA replication in Candidatus Nitrospira inopinata

Class: Genetic information processing. Proteins placed by automatic annotation (unreviewed entries).

Member: ribonucleoside-diphosphate reductase (EC 1.17.4.1). Genes: NITINOP_0346 (A0A0S4KQ89), NITINOP_0347 (A0A0S4KSN5), nrdZ (NITINOP_1994, A0A0S4KWR8)
  a 2'-deoxyribonucleoside 5'-diphosphate + [thioredoxin]-disulfide + H2O = a ribonucleoside 5'-diphosphate + [thioredoxin]-dithiol [RHEA:23252]
